A KEGG organism pathway
Organism: Sutterella faecalis (Prokaryotes > Bacteria > Betaproteobacteria > Sutterella)
Derived from the reference map by orthology, which does not show that the pathway is active here.

Reaction sequence 1:
Step 1: 5-Phospho-alpha-D-ribose 1-diphosphate <=> 1-(5-Phospho-D-ribosyl)-ATP. 1-(5-Phospho-D-ribosyl)-ATP + Diphosphate <=> ATP + 5-Phospho-alpha-D-ribose 1-diphosphate (R01071, EC 2.4.2.17). Catalysed by ATP phosphoribosyltransferase: hisG (FG381_00590).
Step 2: 1-(5-Phospho-D-ribosyl)-ATP => Phosphoribosyl-AMP. 1-(5-Phospho-D-ribosyl)-ATP + H2O <=> Phosphoribosyl-AMP + Diphosphate (R04035, EC 3.6.1.31). Catalysed by phosphoribosyl-AMP cyclohydrolase / phosphoribosyl-ATP pyrophosphohydrolase: FG381_00555.
Step 3: Phosphoribosyl-AMP => 5-(5-Phospho-D-ribosylaminoformimino)-1-(5-phosphoribosyl)-imidazole-4-carboxamide. Phosphoribosyl-AMP + H2O <=> 5-(5-Phospho-D-ribosylaminoformimino)-1-(5-phosphoribosyl)-imidazole-4-carboxamide (R04037, EC 3.5.4.19). Catalysed by phosphoribosyl-AMP cyclohydrolase / phosphoribosyl-ATP pyrophosphohydrolase: FG381_00555.
Step 4: 5-(5-Phospho-D-ribosylaminoformimino)-1-(5-phosphoribosyl)-imidazole-4-carboxamide <=> N-(5'-Phospho-D-1'-ribulosylformimino)-5-amino-1-(5''-phospho-D-ribosyl)-4-imidazolecarboxamide (R04640, EC 5.3.1.16). Catalysed by phosphoribosylformimino-5-aminoimidazole carboxamide ribotide isomerase: hisA (FG381_00565).
Step 5: N-(5'-Phospho-D-1'-ribulosylformimino)-5-amino-1-(5''-phospho-D-ribosyl)-4-imidazolecarboxamide => D-erythro-1-(Imidazol-4-yl)glycerol 3-phosphate. N-(5'-Phospho-D-1'-ribulosylformimino)-5-amino-1-(5''-phospho-D-ribosyl)-4-imidazolecarboxamide + L-Glutamine <=> D-erythro-1-(Imidazol-4-yl)glycerol 3-phosphate + 1-(5'-Phosphoribosyl)-5-amino-4-imidazolecarboxamide + L-Glutamate (R04558, EC 4.3.2.10). Catalysed by imidazole glycerol-phosphate synthase subunit HisF: hisF (FG381_00560); imidazole glycerol-phosphate synthase subunit HisH: hisH (FG381_00570).
Step 6: D-erythro-1-(Imidazol-4-yl)glycerol 3-phosphate => 3-(Imidazol-4-yl)-2-oxopropyl phosphate. D-erythro-1-(Imidazol-4-yl)glycerol 3-phosphate <=> 3-(Imidazol-4-yl)-2-oxopropyl phosphate + H2O (R03457, EC 4.2.1.19). Catalysed by imidazoleglycerol-phosphate dehydratase / histidinol-phosphatase: hisB (FG381_00575).
Step 7: 3-(Imidazol-4-yl)-2-oxopropyl phosphate <=> L-Histidinol phosphate. L-Histidinol phosphate + 2-Oxoglutarate <=> 3-(Imidazol-4-yl)-2-oxopropyl phosphate + L-Glutamate (R03243, EC 2.6.1.9). Catalysed by histidinol-phosphate aminotransferase: hisC (FG381_00580), FG381_04470.
Step 8: L-Histidinol phosphate => L-Histidinol. L-Histidinol phosphate + H2O <=> L-Histidinol + Orthophosphate (R03013, EC 3.1.3.15). Catalysed by imidazoleglycerol-phosphate dehydratase / histidinol-phosphatase: hisB.
Step 9: L-Histidinol => L-Histidinal. L-Histidinol + NAD+ <=> L-Histidinal + NADH + H+ (R03012, EC 1.1.1.23). Catalysed by histidinol dehydrogenase: hisD (FG381_00585).
Step 10: L-Histidinal => L-Histidine. L-Histidinal + H2O + NAD+ <=> L-Histidine + NADH + H+ (R01163, EC 1.1.1.23). Catalysed by histidinol dehydrogenase: hisD.

Further reactions:
  Imidazole-4-acetaldehyde => Imidazole-4-acetate. Imidazole-4-acetaldehyde + NAD+ + H2O <=> Imidazole-4-acetate + NADH + H+ (R04065, EC 1.2.1.3). Catalysed by aldehyde dehydrogenase (NAD+): FG381_02705, FG381_04580.
  Urocanate => Dihydrourocanate. Dihydrourocanate + Acceptor <=> Urocanate + Reduced acceptor (R10330, EC 1.3.99.33). Catalysed by urocanate reductase: FG381_11010.

Name of this pathway: Histidine metabolism - Sutterella faecalis
KEGG pathway sutk00340
Class: Metabolism > Amino acid metabolism

Modules complete in this genome:
  Histidine biosynthesis, PRPP => histidine (M00026)
